A KEGG organism pathway
Organism: Bacteriovorax sp. As-1
Projected from a reference pathway through KEGG orthologs, so not all of it need apply to this organism.
Only part of this genome's gene assignments is listed here.

Reactions
L-Tyrosine <=> 3-(4-Hydroxyphenyl)pyruvate. L-Tyrosine + 2-Oxoglutarate <=> 3-(4-Hydroxyphenyl)pyruvate + L-Glutamate (R00734, EC 2.6.1.9). Catalysed by histidinol-phosphate aminotransferase: hisC (ACN20O_06260).

This pathway is Tyrosine metabolism - Bacteriovorax sp. As-1.
KEGG pathway bavx00350
Class: Metabolism > Amino acid metabolism
